L-fucose degradation in Paenibacillus pini JCM 16418

Class: Carbohydrate degradation. Proteins placed by automatic annotation (unreviewed entries).

Sub-pathway: L-lactaldehyde and glycerone phosphate from L-fucose
Step 1 of 3: L-fucose isomerase (EC 5.3.1.25). Genes: fucI (JCM16418_1822, W7YZI5)
  L-fucose = L-fuculose [RHEA:17233]
